L-histidine degradation into L-glutamate in Syphacia muris

Class: Amino-acid degradation. Proteins placed by automatic annotation (unreviewed entries).

Sub-pathway: N-formimidoyl-L-glutamate from L-histidine
Step 1 of 3: histidine ammonia-lyase (EC 4.3.1.3). Genes: A0A0N5AYR3
  L-histidine = trans-urocanate + NH4(+) [RHEA:21232]
Step 3 of 3: imidazolonepropionase (EC 3.5.2.7). Genes: A0A0N5AM63
  4-imidazolone-5-propanoate + H2O = N-formimidoyl-L-glutamate [RHEA:23660]
